Organism: Paenirhizobium naphthalenivorans. Proteins placed by automatic annotation (unreviewed entries).

Member: D-alanine--D-alanine ligase (EC 6.3.2.4). Genes: ddl (RNA01_07210, A0A512HEB2)
  2 D-alanine + ATP = D-alanyl-D-alanine + ADP + phosphate + H(+) [RHEA:11224]
Member: UDP-N-acetylmuramate dehydrogenase (EC 1.3.1.98). Genes: murB (RNA01_07230, A0A512HEB1)
  UDP-N-acetyl-alpha-D-muramate + NADP(+) = UDP-N-acetyl-3-O-(1-carboxyvinyl)-alpha-D-glucosamine + NADPH + H(+) [RHEA:12248]
Member: glutamate racemase (EC 5.1.1.3). Genes: murI (RNA01_01050, A0A512HCJ7)
  L-glutamate = D-glutamate [RHEA:12813]
Member: UDP-N-acetylmuramoyl-L-alanine--D-glutamate ligase (EC 6.3.2.9). Genes: murD (RNA01_07270, A0A512HEA7)
  UDP-N-acetyl-alpha-D-muramoyl-L-alanine + D-glutamate + ATP = UDP-N-acetyl-alpha-D-muramoyl-L-alanyl-D-glutamate + ADP + phosphate + H(+) [RHEA:16429]
Member: UDP-N-acetylglucosamine 1-carboxyvinyltransferase (EC 2.5.1.7). Genes: murA (RNA01_04190, A0A512HDF5)
  phosphoenolpyruvate + UDP-N-acetyl-alpha-D-glucosamine = UDP-N-acetyl-3-O-(1-carboxyvinyl)-alpha-D-glucosamine + phosphate [RHEA:18681]
Member: UDP-N-acetylmuramate--L-alanine ligase (EC 6.3.2.8). Genes: murC (RNA01_07240, A0A512HEC1)
  UDP-N-acetyl-alpha-D-muramate + L-alanine + ATP = UDP-N-acetyl-alpha-D-muramoyl-L-alanine + ADP + phosphate + H(+) [RHEA:23372]
Member: UDP-N-acetylmuramoyl-L-alanyl-D-glutamate--2,6-diaminopimelate ligase (EC 6.3.2.13). Genes: murE (RNA01_07300, A0A512HEB4)
  UDP-N-acetyl-alpha-D-muramoyl-L-alanyl-D-glutamate + meso-2,6-diaminopimelate + ATP = UDP-N-acetyl-alpha-D-muramoyl-L-alanyl-gamma-D-glutamyl-meso-2,6-diaminopimelate + ADP + phosphate + H(+) [RHEA:23676]
Member: peptidoglycan glycosyltransferase (EC 2.4.99.28). Genes: RNA01_12830 (A0A512HFY8), pbpC (RNA01_22930, A0A512HIR7), mtgA (RNA01_26090, A0A512HJP3), RNA01_33790 (A0A512HLX1), RNA01_38630 (A0A512HNB7)
  [GlcNAc-(1->4)-Mur2Ac(oyl-L-Ala-gamma-D-Glu-L-Lys-D-Ala-D-Ala)](n)-di-trans,octa-cis-undecaprenyl diphosphate + beta-D-GlcNAc-(1->4)-Mur2Ac(oyl-L-Ala-gamma-D-Glu-L-Lys-D-Ala-D-Ala)-di-trans,octa-cis-undecaprenyl diphosphate = [GlcNAc-(1->4)-Mur2Ac(oyl-L-Ala-gamma-D-Glu-L-Lys-D-Ala-D-Ala)](n+1)-di-trans,octa-cis-undecaprenyl diphosphate + di-trans,octa-cis-undecaprenyl diphosphate + H(+) [RHEA:23708]
Member: UDP-N-acetylmuramoyl-tripeptide--D-alanyl-D-alanine ligase (EC 6.3.2.10). Genes: murF (RNA01_07290, A0A512HEC6)
  D-alanyl-D-alanine + UDP-N-acetyl-alpha-D-muramoyl-L-alanyl-gamma-D-glutamyl-meso-2,6-diaminopimelate + ATP = UDP-N-acetyl-alpha-D-muramoyl-L-alanyl-gamma-D-glutamyl-meso-2,6-diaminopimeloyl-D-alanyl-D-alanine + ADP + phosphate + H(+) [RHEA:28374]
Member: phospho-N-acetylmuramoyl-pentapeptide-transferase (EC 2.7.8.13). Genes: mraY (RNA01_07280, A0A512HEB9)
  UDP-N-acetyl-alpha-D-muramoyl-L-alanyl-gamma-D-glutamyl-meso-2,6-diaminopimeloyl-D-alanyl-D-alanine + di-trans,octa-cis-undecaprenyl phosphate = di-trans,octa-cis-undecaprenyl diphospho-N-acetyl-alpha-D-muramoyl-L-alanyl-D-glutamyl-meso-2,6-diaminopimeloyl-D-alanyl-D-alanine + UMP [RHEA:28386]
Member: undecaprenyldiphospho-muramoylpentapeptide beta-N-acetylglucosaminyltransferase (EC 2.4.1.227). Genes: murG (RNA01_07250, A0A512HEA4)
  di-trans,octa-cis-undecaprenyl diphospho-N-acetyl-alpha-D-muramoyl-L-alanyl-D-glutamyl-meso-2,6-diaminopimeloyl-D-alanyl-D-alanine + UDP-N-acetyl-alpha-D-glucosamine = di-trans,octa-cis-undecaprenyl diphospho-[N-acetyl-alpha-D-glucosaminyl-(1->4)]-N-acetyl-alpha-D-muramoyl-L-alanyl-D-glutamyl-meso-2,6-diaminopimeloyl-D-alanyl-D-alanine + UDP + H(+) [RHEA:31227]
Other members. Genes: RNA01_00530 (A0A512HCE8), dac_1 (RNA01_02870, A0A512HD42), murJ (RNA01_05730, A0A512HDW0), RNA01_07620 (A0A512HEQ3), RNA01_11780 (A0A512HFL1), RNA01_11790 (A0A512HFM0), RNA01_13620 (A0A512HGB7), RNA01_15390 (A0A512HGN0), RNA01_19530 (A0A512HHU6), RNA01_20660 (A0A512HI58), RNA01_20650 (A0A512HI64), RNA01_27860 (A0A512HK82), RNA01_32040 (A0A512HLF5), RNA01_32210 (A0A512HLG6), RNA01_33330 (A0A512HLT7), RNA01_34770 (A0A512HM69)

Pathway: peptidoglycan biosynthesis (cell wall biogenesis) in Paenirhizobium naphthalenivorans.
